Tetrahydrofolate interconversion in Nocardioides exalbidus

Class: One-carbon metabolism. Proteins placed by automatic annotation (unreviewed entries).

Member: glycine hydroxymethyltransferase (EC 2.1.2.1). Genes: glyA (SAMN04489844_3445, A0A1H4X450)
  (6R)-5,10-methylene-5,6,7,8-tetrahydrofolate + glycine + H2O = (6S)-5,6,7,8-tetrahydrofolate + L-serine [RHEA:15481]
Member: methylenetetrahydrofolate reductase (NADH) (EC 1.5.1.54); methylenetetrahydrofolate reductase [NAD(P)H] (EC 1.5.1.20). Genes: SAMN04489844_4187 (A0A1H4ZRJ4)
  (6S)-5-methyl-5,6,7,8-tetrahydrofolate + NAD(+) = (6R)-5,10-methylene-5,6,7,8-tetrahydrofolate + NADH + H(+) [RHEA:19821]
Member: formate--tetrahydrofolate ligase (EC 6.3.4.3). Genes: fhs (SAMN04489844_2175, A0A1H4S0I8)
  (6S)-5,6,7,8-tetrahydrofolate + formate + ATP = (6R)-10-formyltetrahydrofolate + ADP + phosphate [RHEA:20221]
Member: methylenetetrahydrofolate dehydrogenase (NADP(+)) (EC 1.5.1.5); methenyltetrahydrofolate cyclohydrolase (EC 3.5.4.9). Genes: folD (SAMN04489844_2520, A0A1H4TI24)
  (6R)-5,10-methylene-5,6,7,8-tetrahydrofolate + NADP(+) = (6R)-5,10-methenyltetrahydrofolate + NADPH [RHEA:22812]
  (6R)-5,10-methenyltetrahydrofolate + H2O = (6R)-10-formyltetrahydrofolate + H(+) [RHEA:23700]
Other members. Genes: SAMN04489844_2167 (A0A1H4RYP2), SAMN04489844_2773 (A0A1H4UJN2)
